Organism: Plasmodium ovale. Proteins placed by automatic annotation (unreviewed entries).

Sub-pathway: D-glyceraldehyde 3-phosphate and glycerone phosphate from D-glucose
Step 1 of 4: hexokinase (EC 2.7.1.1). Genes: HK (POCGH01_11033300, A0A1D3TJB7)
  a D-hexose + ATP = a D-hexose 6-phosphate + ADP + H(+) [RHEA:22740]
  D-fructose + ATP = D-fructose 6-phosphate + ADP + H(+) [RHEA:16125]
Step 2 of 4: glucose-6-phosphate isomerase (EC 5.3.1.9). Genes: GPI (POCGH01_13024300, A0A1D3TM81)
  alpha-D-glucose 6-phosphate = beta-D-fructose 6-phosphate [RHEA:11816]
Step 3 of 4: 6-phosphofructokinase (EC 2.7.1.11); diphosphate--fructose-6-phosphate 1-phosphotransferase (EC 2.7.1.90). Genes: PFK9 (POCGH01_07022800, A0A1D3U7N5)
  beta-D-fructose 6-phosphate + ATP = beta-D-fructose 1,6-bisphosphate + ADP + H(+) [RHEA:16109]
  beta-D-fructose 6-phosphate + diphosphate = beta-D-fructose 1,6-bisphosphate + phosphate + H(+) [RHEA:13613]
Step 4 of 4: fructose-bisphosphate aldolase (EC 4.1.2.13). Genes: FBPA (POCGH01_12070000, A0A1D3TLQ1)
  beta-D-fructose 1,6-bisphosphate = D-glyceraldehyde 3-phosphate + dihydroxyacetone phosphate [RHEA:14729]

Sub-pathway: D-glyceraldehyde 3-phosphate from glycerone phosphate
Step 1 of 1: triose-phosphate isomerase (EC 5.3.1.1). Genes: PocGH01_08029700 (POCGH01_08029700, A0A1D3TH73), TIM (POCGH01_12074900, A0A1D3TLP7)
  D-glyceraldehyde 3-phosphate = dihydroxyacetone phosphate [RHEA:18585]

Sub-pathway: pyruvate from D-glyceraldehyde 3-phosphate
Step 1 of 5: glyceraldehyde-3-phosphate dehydrogenase (phosphorylating) (EC 1.2.1.12); glyceraldehyde-3-phosphate dehydrogenase (NAD(P)(+)) (phosphorylating) (EC 1.2.1.59). Genes: GAPDH (POCGH01_12052000, A0A1D3TL56)
  D-glyceraldehyde 3-phosphate + phosphate + NAD(+) = (2R)-3-phospho-glyceroyl phosphate + NADH + H(+) [RHEA:10300]
Step 2 of 5: phosphoglycerate kinase (EC 2.7.2.3). Genes: PGK (POCGH01_07029900, A0A1D3U7V6)
  (2R)-3-phosphoglycerate + ATP = (2R)-3-phospho-glyceroyl phosphate + ADP [RHEA:14801]
Step 4 of 5: phosphopyruvate hydratase (EC 4.2.1.11). Genes: ENO (POCGH01_08024300, A0A1D3TGT8)
  (2R)-2-phosphoglycerate = phosphoenolpyruvate + H2O [RHEA:10164]
Step 5 of 5: pyruvate kinase (EC 2.7.1.40). Genes: PyKII (POCGH01_06029300, A0A1D3TGB8), PyrK (POCGH01_11030500, A0A1D3TJ78)
  pyruvate + ATP = phosphoenolpyruvate + ADP + H(+) [RHEA:18157]

Pathway: glycolysis (carbohydrate degradation) in Plasmodium ovale.
